Novobiocin biosynthesis - Phytobacter diazotrophicus
KEGG pathway pdz00401
Organism: Phytobacter diazotrophicus (Prokaryotes > Bacteria > Enterobacteria > Phytobacter)
Genes are placed on KEGG's reference pathway by orthology. The organism may not use every step.
Class: Metabolism > Biosynthesis of other secondary metabolites

[Reactions]
* L-Tyrosine <=> 3-(4-Hydroxyphenyl)pyruvate. L-Tyrosine + 2-Oxoglutarate <=> 3-(4-Hydroxyphenyl)pyruvate + L-Glutamate (R00734, EC 2.6.1.1, 2.6.1.57, 2.6.1.9). Catalysed by aspartate aminotransferase: HHA33_18995; histidinol-phosphate aminotransferase: hisC (HHA33_11110), hisC (HHA33_12685); aromatic-amino-acid transaminase: tyrB (HHA33_00400), HHA33_05555.
* Prephenate => 3-(4-Hydroxyphenyl)pyruvate. Prephenate + NAD+ <=> 3-(4-Hydroxyphenyl)pyruvate + CO2 + NADH + H+ (R01728, EC 1.3.1.12). Catalysed by chorismate mutase / prephenate dehydrogenase: tyrA (HHA33_08170).
